Type IVB secretion/DNA transfer system in Aliiroseovarius crassostreae S044

Genome GCF_025137635.1 (Alphaproteobacteria); 1 of 7 orthologous groups present.

- DotG, Type IVB secretion/DNA transfer system protein DotG/IcmE, contains pentapeptide repeats (COG1357): K3J57_RS09470 (WP_259795560.1, 438 aa), K3J57_RS12330 (WP_259773249.1, 178 aa)
Not found in this genome: DotC (COG6034), DotD (COG6035), DotE (COG6036), DotF (COG6037), DotH (COG6038), DotN (COG6039)
